L-threonine biosynthesis in Sphingomonas guangdongensis

Class: Amino-acid biosynthesis. Proteins placed by automatic annotation (unreviewed entries).

Sub-pathway: L-threonine from L-aspartate
Step 1 of 5: aspartate kinase (EC 2.7.2.4). Genes: SAMN06297144_1109 (A0A285QGC9)
  L-aspartate + ATP = 4-phospho-L-aspartate + ADP [RHEA:23776]
Step 2 of 5: aspartate-semialdehyde dehydrogenase (EC 1.2.1.11). Genes: asd (SAMN06297144_2846, A0A285R0R8)
  L-aspartate 4-semialdehyde + phosphate + NADP(+) = 4-phospho-L-aspartate + NADPH + H(+) [RHEA:24284]
Step 4 of 5: homoserine kinase (EC 2.7.1.39). Genes: thrB (SAMN06297144_0051, A0A285Q9C6)
  L-homoserine + ATP = O-phospho-L-homoserine + ADP + H(+) [RHEA:13985]
Step 5 of 5: threonine synthase (EC 4.2.3.1). Genes: SAMN06297144_0629 (A0A285QCM7)
  O-phospho-L-homoserine + H2O = L-threonine + phosphate [RHEA:10840]

Not placed at a step:
Other members. Genes: SAMN06297144_0749 (A0A285QD03)
